A KEGG organism pathway
Organism: Rhizobium tumorigenes (Prokaryotes > Bacteria > Alphaproteobacteria > Rhizobium)
Projected from a reference pathway through KEGG orthologs, so not all of it need apply to this organism.

Reaction sequence 1
(1) Propanoyl-CoA => (S)-Methylmalonyl-CoA. ATP + Propanoyl-CoA + HCO3- <=> ADP + Orthophosphate + (S)-Methylmalonyl-CoA (R01859, EC 6.4.1.3). Catalysed by propionyl-CoA carboxylase alpha subunit: PR017_07240; propionyl-CoA carboxylase beta subunit: PR017_07270.
(2) (S)-Methylmalonyl-CoA => (R)-Methylmalonyl-CoA. (R)-Methylmalonyl-CoA <=> (S)-Methylmalonyl-CoA (R02765, EC 5.1.99.1). Catalysed by methylmalonyl-CoA/ethylmalonyl-CoA epimerase: mce (PR017_05055).
(3) (R)-Methylmalonyl-CoA <=> Succinyl-CoA (R00833, EC 5.4.99.2). Catalysed by methylmalonyl-CoA mutase: scpA (PR017_03050), PR017_03055.

Reaction sequence 2 (genes listed for only part of it)
(1) Acetyl-CoA + Oxaloacetate <=> Citrate. Citrate + CoA <=> Acetyl-CoA + H2O + Oxaloacetate (R00351, EC 2.3.3.1). Catalysed by citrate synthase: gltA (PR017_06225), PR017_06680, PR017_06685.
(2) Citrate <=> cis-Aconitate. Citrate <=> cis-Aconitate + H2O (R01325, EC 4.2.1.3). Catalysed by aconitate hydratase: acnA (PR017_14585).
(3) cis-Aconitate <=> Isocitrate. Isocitrate <=> cis-Aconitate + H2O (R01900, EC 4.2.1.3). Catalysed by aconitate hydratase: acnA.
(4) Isocitrate => Glyoxylate. Reaction R00479. No gene is listed for this step.
(5) Acetyl-CoA + Glyoxylate <=> (S)-Malate. (S)-Malate + CoA <=> Acetyl-CoA + H2O + Glyoxylate (R00472, EC 2.3.3.9). Catalysed by malate synthase: PR017_24570.
(6) (S)-Malate <=> Oxaloacetate. (S)-Malate + NAD+ <=> Oxaloacetate + NADH + H+ (R00342, EC 1.1.1.37). Catalysed by malate dehydrogenase: mdh (PR017_14320).

Further reactions
* Acetyl-CoA => Acetoacetyl-CoA. 2 Acetyl-CoA <=> CoA + Acetoacetyl-CoA (R00238, EC 2.3.1.9). Catalysed by acetyl-CoA C-acetyltransferase: PR017_00930, PR017_15005.
* Acetoacetyl-CoA => (R)-3-Hydroxybutanoyl-CoA. (R)-3-Hydroxybutanoyl-CoA + NADP+ <=> Acetoacetyl-CoA + NADPH + H+ (R01977, EC 1.1.1.36). Catalysed by acetoacetyl-CoA reductase: phbB (PR017_15000).
* (2S)-Ethylmalonyl-CoA <=> (2R)-Ethylmalonyl-CoA (R09979, EC 5.1.99.1). Catalysed by methylmalonyl-CoA/ethylmalonyl-CoA epimerase: mce.
* 2-Phosphoglycolate => Glycolate. 2-Phosphoglycolate + H2O <=> Glycolate + Orthophosphate (R01334, EC 3.1.3.18). Catalysed by phosphoglycolate phosphatase: PR017_01905, PR017_07285, PR017_07875.
* Glycolate + Oxygen <=> Glyoxylate + Hydrogen peroxide (R00475, EC 1.1.3.15). Catalysed by glycolate dehydrogenase FAD-linked subunit: PR017_24560; glycolate dehydrogenase FAD-binding subunit: PR017_24555; glycolate dehydrogenase iron-sulfur subunit: glcF (PR017_24550).
* Hydrogen peroxide => Oxygen. 2 Hydrogen peroxide <=> Oxygen + 2 H2O (R00009, EC 1.11.1.6). Catalysed by catalase: katA (PR017_01680), PR017_13395.
* Glycine => L-Serine. 5,10-Methylenetetrahydrofolate + Glycine + H2O <=> Tetrahydrofolate + L-Serine (R00945, EC 2.1.2.1). Catalysed by glycine hydroxymethyltransferase: PR017_04610.
* Hydroxypyruvate => D-Glycerate. D-Glycerate + NAD+ <=> Hydroxypyruvate + NADH + H+ (R01388, EC 1.1.1.26, 1.1.1.81). Catalysed by glyoxylate reductase: PR017_13135; glyoxylate/hydroxypyruvate reductase: PR017_26135, PR017_28165.
* Hydroxypyruvate => D-Glycerate. D-Glycerate + NADP+ <=> Hydroxypyruvate + NADPH + H+ (R01392, EC 1.1.1.79, 1.1.1.81). Catalysed by glyoxylate/hydroxypyruvate reductase: PR017_26135, PR017_28165.
* Glycine => Ammonia. Glycine + Tetrahydrofolate + NAD+ <=> 5,10-Methylenetetrahydrofolate + Ammonia + CO2 + NADH + H+ (R01221, EC 1.4.1.27). Catalysed by glycine cleavage system P protein (glycine dehydrogenase): gcvP (PR017_07320); dihydrolipoyl dehydrogenase: lpdA (PR017_06280), lpdA (PR017_14275); glycine cleavage system T protein (aminomethyltransferase): gcvT (PR017_07310), PR017_16595, PR017_16730; glycine cleavage system H protein: gcvH (PR017_07315).
* Glycolaldehyde <=> Glycolate. Glycolaldehyde + NAD+ + H2O <=> Glycolate + NADH + H+ (R01333, EC 1.2.1.21). Catalysed by lactaldehyde dehydrogenase / glycolaldehyde dehydrogenase: PR017_16605.
* Glycolate <=> Glyoxylate. Glycolate + NADP+ <=> Glyoxylate + NADPH + H+ (R00465, EC 1.1.1.79). Catalysed by glyoxylate/hydroxypyruvate reductase: PR017_26135, PR017_28165.
* Glycolate => Glyoxylate. Glycolate + Acceptor <=> Glyoxylate + Reduced acceptor (R00476, EC 1.1.99.14). Catalysed by glycolate dehydrogenase FAD-linked subunit: PR017_24560; glycolate dehydrogenase FAD-binding subunit: PR017_24555; glycolate dehydrogenase iron-sulfur subunit: glcF.
* Glycolate <=> Glyoxylate. Glycolate + NAD+ <=> Glyoxylate + NADH + H+ (R00717, EC 1.1.1.26). Catalysed by glyoxylate reductase: PR017_13135.
* L-Glutamate => L-Glutamine. ATP + L-Glutamate + Ammonia <=> ADP + Orthophosphate + L-Glutamine (R00253, EC 6.3.1.2). Catalysed by glutamine synthetase: PR017_01450, PR017_03795, glnA (PR017_06520), PR017_09440, glnT (PR017_16765), PR017_26725.
* Hydroxypyruvate <=> 2-Hydroxy-3-oxopropanoate (R01394, EC 5.3.1.22). Catalysed by hydroxypyruvate isomerase: PR017_05405.
* D-Glycerate <=> 2-Hydroxy-3-oxopropanoate. D-Glycerate + NAD+ <=> 2-Hydroxy-3-oxopropanoate + NADH + H+ (R01745, EC 1.1.1.60). Catalysed by 2-hydroxy-3-oxopropionate reductase: PR017_27520.
* D-Glycerate <=> 2-Hydroxy-3-oxopropanoate. D-Glycerate + NADP+ <=> 2-Hydroxy-3-oxopropanoate + NADPH + H+ (R01747, EC 1.1.1.60). Catalysed by 2-hydroxy-3-oxopropionate reductase: PR017_27520.
* D-Glycerate => 2-Phospho-D-glycerate. D-Glycerate + ATP <=> 2-Phospho-D-glycerate + ADP (R08572, EC 2.7.1.165). Catalysed by glycerate 2-kinase: PR017_11475, PR017_19025.
* Acetate => Acetyl-CoA. ATP + Acetate + CoA <=> AMP + Diphosphate + Acetyl-CoA (R00235, EC 6.2.1.1). Catalysed by acetyl-CoA synthetase: acs (PR017_15425).
* 4-Hydroxy-2-oxoglutarate <=> Pyruvate + Glyoxylate (R00470, EC 4.1.3.42). Catalysed by 2-dehydro-3-deoxyphosphogluconate aldolase / (4S)-4-hydroxy-2-oxoglutarate aldolase: PR017_12410.
* N-Formylderivatives => Formate. Formamide + H2O <=> Formate + Ammonia (R00524, EC 3.5.1.49). Catalysed by formamidase: PR017_25585.
* N-Formylderivatives => Formate. N-Formyl-L-glutamate + H2O <=> Formate + L-Glutamate (R00525, EC 3.5.1.68). Catalysed by N-formylglutamate deformylase: hutG (PR017_26785).
* N-Formylderivatives => Formate. 10-Formyltetrahydrofolate + H2O <=> Formate + Tetrahydrofolate (R00944, EC 3.5.1.10). Catalysed by formyltetrahydrofolate deformylase: purU (PR017_16760).
* meso-Tartaric acid <=> 2-Hydroxy-3-oxosuccinate. meso-Tartaric acid + NAD+ <=> 2-Hydroxy-3-oxosuccinate + NADH + H+ (R02545, EC 1.1.1.93). Catalysed by tartrate dehydrogenase/decarboxylase / D-malate dehydrogenase: PR017_28180.
* (R,R)-Tartaric acid <=> 2-Hydroxy-3-oxosuccinate. (R,R)-Tartaric acid + NAD+ <=> 2-Hydroxy-3-oxosuccinate + NADH + H+ (R06180, EC 1.1.1.93). Catalysed by tartrate dehydrogenase/decarboxylase / D-malate dehydrogenase: PR017_28180.

Compounds on the reference map, across all species
Oxygen; CO2; Ammonia; Pyruvate; Acetyl-CoA; L-Glutamate; 2-Oxoglutarate; Hydrogen peroxide; Acetate; Oxaloacetate; Glycine; Succinate; Glyoxylate; Formate; L-Glutamine; L-Serine; Succinyl-CoA; Propanoyl-CoA; Glycerone phosphate; Butanoyl-CoA; (S)-Malate; Citrate; Glycolate; Hydroxypyruvate; 3-Phospho-D-glycerate; Oxalate; D-Glycerate; Glycolaldehyde; Isocitrate; Oxalyl-CoA; Acetoacetyl-CoA; cis-Aconitate; meso-Tartaric acid; 2-Phospho-D-glycerate; (S)-Methylmalonyl-CoA; Formyl-CoA; Crotonoyl-CoA; Pentanoyl-CoA; (R,R)-Tartaric acid; Dihydroxyfumarate; 2-Phosphoglycolate; 4-Hydroxy-2-oxoglutarate; 2-Hydroxy-3-oxopropanoate; D-Ribulose 1,5-bisphosphate; (R)-Methylmalonyl-CoA; Ethylene glycol; Mesaconate; 3-Ethylmalate; 3-Oxalomalate; 3-Propylmalate; Formyl phosphate; 2-Hydroxy-3-oxoadipate; 2-Hydroxy-3-oxosuccinate; trans-2,3-Epoxysuccinate; (R)-3-Hydroxybutanoyl-CoA; L-threo-3-Methylaspartate; L-Malyl-CoA; L-erythro-3-Methylmalyl-CoA; 2-Methylfumaryl-CoA; N-Formylderivatives; (2S)-Ethylmalonyl-CoA; (2S)-Methylsuccinyl-CoA; (2R)-Ethylmalonyl-CoA; D-Ribulose 1-phosphate

Name of this pathway: Glyoxylate and dicarboxylate metabolism - Rhizobium tumorigenes
KEGG pathway rtu00630
Class: Metabolism > Carbohydrate metabolism

Modules complete in this genome
* Propanoyl-CoA metabolism, propanoyl-CoA => succinyl-CoA (M00741)
* Glycine cleavage system (M00621)

Related pathways
* Glycolysis / Gluconeogenesis; Citrate cycle (TCA cycle); Pentose phosphate pathway; Ascorbate and aldarate metabolism; Fatty acid degradation; Purine metabolism; Alanine, aspartate and glutamate metabolism; Glycine, serine and threonine metabolism; Pyruvate metabolism; Vitamin B6 metabolism; Nitrogen metabolism
